Target: Rras2
Organism: Rattus norvegicus (translated from human by orthology)
Evidence: text mining, prediction, high-throughput screens or automatic expansion of pathway diagrams; not curated as such by hand
Identifier: F7ESH4

Text-mined or predicted regulation:
Bclaf1 induces transcription of Rras2 [ExTRI; PMID 17312387]
Transcription factors without a cited paper, each regulates transcription of Rras2: A0A8I5ZMQ8, Egr1, Esr1, Foxa1, Gata2, Gata3, Hnf4a, Mitf, Prdm14, Spi1, Tal1, Tp53 [PAZAR, DoRothEA confidence D]; A6HIJ2, A6HL66, A6ILF7, Atf2, Foxo1, Sp4, Stat5b [ReMap, DoRothEA confidence D]; A6IHU9, Fos [HOCOMOCO, PAZAR, DoRothEA confidence C]; Max, Tfap2a [ENCODE-distal]; Tfap2c [ENCODE-distal, PAZAR, DoRothEA confidence D]